# Propanoate metabolism - Desulfurispirillum indicum
KEGG pathway din00640
Organism: Desulfurispirillum indicum (Prokaryotes > Bacteria > Chrysiogenota > Desulfurispirillum)
Genes are placed on KEGG's reference pathway by orthology. The organism may not use every step.
Class: Metabolism > Carbohydrate metabolism

## Propanoyl-CoA metabolism, propanoyl-CoA => succinyl-CoA (module M00741, partly present)
Step 1: Propanoyl-CoA => (S)-Methylmalonyl-CoA. Reaction R01859. No gene is listed for this step.
Step 2: (S)-Methylmalonyl-CoA <=> (R)-Methylmalonyl-CoA. (R)-Methylmalonyl-CoA <=> (S)-Methylmalonyl-CoA (R02765, EC 5.1.99.1). Catalysed by methylmalonyl-CoA/ethylmalonyl-CoA epimerase: Selin_0290.
Step 3: (R)-Methylmalonyl-CoA <=> Succinyl-CoA (R00833, EC 5.4.99.2). Catalysed by methylmalonyl-CoA mutase: Selin_2360.

## Further reactions
Propanoyl-CoA <=> Propenoyl-CoA. Electron-transferring flavoprotein + Propanoyl-CoA <=> Reduced electron-transferring flavoprotein + Propenoyl-CoA (R04432, EC 1.3.8.1). Catalysed by butyryl-CoA dehydrogenase: Selin_1396.
(Z)-But-2-ene-1,2,3-tricarboxylate <=> (2S,3R)-3-Hydroxybutane-1,2,3-tricarboxylate. (2S,3R)-3-Hydroxybutane-1,2,3-tricarboxylate <=> (Z)-But-2-ene-1,2,3-tricarboxylate + H2O (R04425, EC 4.2.1.99). Catalysed by aconitate hydratase 2 / 2-methylisocitrate dehydratase: Selin_2462.
Propanoyl-CoA => 2-Oxobutanoate. 2 Oxidized ferredoxin + 2-Oxobutanoate + CoA <=> 2 Reduced ferredoxin + Propanoyl-CoA + CO2 + 2 H+ (R01199, EC 1.2.7.1). Catalysed by pyruvate ferredoxin oxidoreductase alpha subunit: Selin_1936; pyruvate ferredoxin oxidoreductase gamma subunit: Selin_1937.
Propanoyl phosphate <=> Propanoyl-CoA. Propanoyl-CoA + Orthophosphate <=> Propanoyl phosphate + CoA (R00921, EC 2.3.1.8). Catalysed by phosphate acetyltransferase: Selin_1054.
Enzyme N6-(dihydrolipoyl)lysine => Enzyme N6-(lipoyl)lysine. Enzyme N6-(dihydrolipoyl)lysine + NAD+ <=> Enzyme N6-(lipoyl)lysine + NADH + H+ (R07618, EC 1.8.1.4). Catalysed by dihydrolipoyl dehydrogenase: Selin_0110.
Propanoate <=> Propanoyl phosphate. ATP + Propanoate <=> ADP + Propanoyl phosphate (R01353, EC 2.7.2.1). Catalysed by acetate kinase: Selin_1055.
Propenoyl-CoA => Propanoyl-CoA. Propanoyl-CoA + NADP+ <=> Propenoyl-CoA + NADPH + H+ (R00919, EC 1.3.1.-). Catalysed by acrylyl-CoA reductase (NADPH): Selin_1980.
Acetyl-CoA => Malonyl-CoA. ATP + Acetyl-CoA + HCO3- <=> ADP + Orthophosphate + Malonyl-CoA (R00742, EC 6.4.1.2). Catalysed by acetyl-CoA carboxylase, biotin carboxylase subunit: Selin_1582; acetyl-CoA carboxylase carboxyl transferase subunit alpha: Selin_2042; acetyl-CoA carboxylase carboxyl transferase subunit beta: Selin_1656; acetyl-CoA carboxylase biotin carboxyl carrier protein: Selin_1581.
Succinate <=> Succinyl-CoA. ATP + Succinate + CoA <=> ADP + Orthophosphate + Succinyl-CoA (R00405, EC 6.2.1.5). Catalysed by succinyl-CoA synthetase alpha subunit: Selin_0304; succinyl-CoA synthetase beta subunit: Selin_0303.

## Compounds on the reference map, across all species
Acetyl-CoA; Succinate; Thiamin diphosphate; Malonyl-CoA; Succinyl-CoA; beta-Alanine; Propanoyl-CoA; 2-Oxobutanoate; Glycerone phosphate; Propanoate; (S)-Lactate; 3-Oxopropanoate; (S)-Lactaldehyde; Propanal; Acrylic acid; Methylglyoxal; Propane-1,2-diol; (S)-Methylmalonyl-CoA; Propynoate; Lactoyl-CoA; Propenoyl-CoA; 3-Hydroxypropanoate; (R)-Methylmalonyl-CoA; Methylmalonate; 2-Methylcitrate; beta-Alanyl-CoA; Propanoyl phosphate; (Z)-But-2-ene-1,2,3-tricarboxylate; (2S,3R)-3-Hydroxybutane-1,2,3-tricarboxylate; Hydroxyacetone; 3-Hydroxypropionyl-CoA; Propane-1-ol; Propionyladenylate; 2-Hydroxybutanoic acid; 3-Oxopropionyl-CoA; (S)-Methylmalonate semialdehyde; Enzyme N6-(lipoyl)lysine; Enzyme N6-(dihydrolipoyl)lysine; 2-(alpha-Hydroxypropyl)thiamine diphosphate; Enzyme N6-(S-propyldihydrolipoyl)lysine; 2-Methyl-trans-aconitate

## Related pathways
Glycolysis / Gluconeogenesis; Citrate cycle (TCA cycle); Glycine, serine and threonine metabolism; Cysteine and methionine metabolism; Valine, leucine and isoleucine degradation; beta-Alanine metabolism; Pyruvate metabolism; C5-Branched dibasic acid metabolism; Pantothenate and CoA biosynthesis
